Tetrahydrofolate interconversion in Thermosulfidibacter takaii ABI70S6

Class: One-carbon metabolism. Proteins placed by automatic annotation (unreviewed entries).

Member: glycine hydroxymethyltransferase (EC 2.1.2.1). Genes: glyA (TST_0529, A0A0S3QSS0)
  (6R)-5,10-methylene-5,6,7,8-tetrahydrofolate + glycine + H2O = (6S)-5,6,7,8-tetrahydrofolate + L-serine [RHEA:15481]
Member: methylenetetrahydrofolate reductase (NADH) (EC 1.5.1.54); methylenetetrahydrofolate reductase [NAD(P)H] (EC 1.5.1.20). Genes: metF (TST_1570, A0A0S3QVK2)
  (6S)-5-methyl-5,6,7,8-tetrahydrofolate + NAD(+) = (6R)-5,10-methylene-5,6,7,8-tetrahydrofolate + NADH + H(+) [RHEA:19821]
Member: methenyltetrahydrofolate cyclohydrolase (EC 3.5.4.9); methylenetetrahydrofolate dehydrogenase (NADP(+)) (EC 1.5.1.5). Genes: folD (TST_0704, A0A0S3QT56)
  (6R)-5,10-methenyltetrahydrofolate + H2O = (6R)-10-formyltetrahydrofolate + H(+) [RHEA:23700]
  (6R)-5,10-methylene-5,6,7,8-tetrahydrofolate + NADP(+) = (6R)-5,10-methenyltetrahydrofolate + NADPH [RHEA:22812]
